3,5-dimethoxytoluene biosynthesis

Organism: Medicago truncatula
Source: MtruncatulaCyc table of 20230103 (computationally predicted pathway/genome database)

Identifier: PWY-7076
Synonyms: DMT biosynthesis
Pathway class: Aromatic Compound Biosynthesis; Aroma Compound Biosynthesis
Expected taxonomic range: Spermatophyta
Expected taxonomic range: Spermatophyta
References: PMID 12123815, 16233496, 12177504, 16361520, 18413608

Summary (from the reference record of this pathway):
Research in floral scent has been intensified over the last few decades indicating its importance for biological (pollination, defense), economical (perfume) and breeding (ornamental plants) purposes. Currently, 1719 volatile compounds involved in emitting floral scent comprising 991 species from 90 families and 38 orders have been listed. Amongst them roses with more than 25.000 cultivars make up an important part and research on scent, color and durability has shed some light on the biosynthesis of the main scents found in roses [PMID 12123815] [PMID 16233496] [PMID 12177504]. Modern roses have been derived from European and Chinese roses, all of them being different in the chemical compounds they emit as scent. Chinese roses produce aromatic compounds such as 3,5-dimethoxytoluene (DMT) (this pathway) and 1,3,5-trimethoxybenzene (TMB) (see 1,3,5-trimethoxybenzene biosynthesis) whereas European roses predominantly emit 2-phenylethanol (see phenylethanol biosynthesis) and monoterpenes. In modern roses as a result of a long and intensive history of breeding, both 1,3,5-trimethoxybenzene and 3,5-dimethoxytoluene occur emanating the typical "tea aroma' scent [PMID 16361520] [PMID 18413608]. A number of O-methyltransferases have been identified which catalyze in vitro the two steps of the DMT pathway. It has been demonstrated that in dependence of the availability of substrates the orcinol O-methyltransferases (OOMT's) carry out steps in both DMT- and 1,3,5-trimethoxybenzene biosynthesis which underlines their enzymatic multifunctionality. Based upon the different catalytic properties of OOMT1 and OOMT2 from Rose x hybrid [PMID 12177504] the sequential methylation of orcinol to 3,5-dimethoxytoluene could be demonstrated. Interestingly, only a single amino acid polymorphism in the phenolic substrate binding site seems to be responsible for the different catalytic efficiency of OMT1 and OMT2 towards their preferred substrates [PMID 18413608]. Other orcinol O-methyltransferases were involved in the formation of 3-methoxy-5-hydroxytoluene (this pathway) as well as in the formation of 3,5-dimethoxyphenol (see 1,3,5-trimethoxybenzene biosynthesis) [PMID 12123815] indicating their possible involvement in both pathways.

Reactions in order:
1. S-adenosyl-L-methionine + orcinol => H+ + 3-methoxy 5 hydroxytoluene + S-adenosyl-L-homocysteine (EC 2.1.1.6; RXN-9017)
   enzyme: orcinol O-methyltransferase, encoded by MtrunA17_Chr4g0040621, MtrunA17_Chr5g0432211, MtrunA17_Chr5g0432241, MtrunA17_Chr5g0432251, MtrunA17_Chr5g0432261, MtrunA17_Chr5g0432301
2. S-adenosyl-L-methionine + 3-methoxy 5 hydroxytoluene => H+ + 3,5-dimethoxytoluene + S-adenosyl-L-homocysteine (EC 2.1.1.-; RXN-9018)
   enzyme: 3-methoxy-5-hydroxytoluene O-methyltransferase, encoded by MtrunA17_Chr4g0040621, MtrunA17_Chr5g0432211, MtrunA17_Chr5g0432241, MtrunA17_Chr5g0432251, MtrunA17_Chr5g0432261, MtrunA17_Chr5g0432301

Genes (6): MtrunA17_Chr4g0040621, MtrunA17_Chr5g0432211, MtrunA17_Chr5g0432241, MtrunA17_Chr5g0432251, MtrunA17_Chr5g0432261, MtrunA17_Chr5g0432301
